A KEGG organism pathway
Organism: Comamonas flocculans (Prokaryotes > Bacteria > Betaproteobacteria > Comamonas)
Projected from a reference pathway through KEGG orthologs, so not all of it need apply to this organism.

Reaction sequence 1:
1) Oxaloacetate => Phosphoenolpyruvate. GTP + Oxaloacetate <=> GDP + Phosphoenolpyruvate + CO2 (R00431, EC 4.1.1.32). Catalysed by phosphoenolpyruvate carboxykinase (GTP): FOZ74_07085. Alternatively: ITP + Oxaloacetate <=> IDP + Phosphoenolpyruvate + CO2 (R00726, EC 4.1.1.32). Catalysed by phosphoenolpyruvate carboxykinase (GTP): FOZ74_07085.
2) Phosphoenolpyruvate <=> 2-Phospho-D-glycerate. 2-Phospho-D-glycerate <=> Phosphoenolpyruvate + H2O (R00658, EC 4.2.1.11). Catalysed by enolase 1/2/3: FOZ74_12420.
3) 2-Phospho-D-glycerate <=> 3-Phospho-D-glycerate (R01518, EC 5.4.2.11). Catalysed by 2,3-bisphosphoglycerate-dependent phosphoglycerate mutase: gpmA (FOZ74_11740); 2,3-bisphosphoglycerate-dependent phosphoglycerate mutase: FOZ74_05635.
4) 3-Phospho-D-glycerate <=> 3-Phospho-D-glyceroyl phosphate. ATP + 3-Phospho-D-glycerate <=> ADP + 3-Phospho-D-glyceroyl phosphate (R01512, EC 2.7.2.3). Catalysed by phosphoglycerate kinase: FOZ74_07045.
5) 3-Phospho-D-glyceroyl phosphate <=> D-Glyceraldehyde 3-phosphate. D-Glyceraldehyde 3-phosphate + Orthophosphate + NAD+ <=> 3-Phospho-D-glyceroyl phosphate + NADH + H+ (R01061, EC 1.2.1.12). Catalysed by glyceraldehyde 3-phosphate dehydrogenase (phosphorylating): gap (FOZ74_06600).
6) D-Glyceraldehyde 3-phosphate <=> Glycerone phosphate (R01015, EC 5.3.1.1). Catalysed by triosephosphate isomerase (TIM): FOZ74_02290.
7) Glycerone phosphate + D-Glyceraldehyde 3-phosphate <=> D-Fructose 1,6-bisphosphate. D-Fructose 1,6-bisphosphate <=> Glycerone phosphate + D-Glyceraldehyde 3-phosphate (R01068, EC 4.1.2.13). Catalysed by fructose-bisphosphate aldolase, class II: FOZ74_05605.
8) D-Fructose 1,6-bisphosphate => D-Fructose 6-phosphate. D-Fructose 1,6-bisphosphate + H2O <=> D-Fructose 6-phosphate + Orthophosphate (R00762, EC 3.1.3.11). Catalysed by fructose-1,6-bisphosphatase I: FOZ74_12200.

Reaction sequence 2:
1) Pyruvate + Thiamin diphosphate => 2-(alpha-Hydroxyethyl)thiamine diphosphate. Pyruvate + Thiamin diphosphate <=> 2-(alpha-Hydroxyethyl)thiamine diphosphate + CO2 (R00014, EC 1.2.4.1). Catalysed by pyruvate dehydrogenase E1 component: aceE (FOZ74_00055), mdeB (FOZ74_10835).
2) 2-(alpha-Hydroxyethyl)thiamine diphosphate + Enzyme N6-(lipoyl)lysine <=> [Dihydrolipoyllysine-residue acetyltransferase] S-acetyldihydrolipoyllysine + Thiamin diphosphate (R03270, EC 1.2.4.1). Catalysed by pyruvate dehydrogenase E1 component: aceE, mdeB.
3) [Dihydrolipoyllysine-residue acetyltransferase] S-acetyldihydrolipoyllysine <=> Acetyl-CoA + Enzyme N6-(dihydrolipoyl)lysine. Acetyl-CoA + Enzyme N6-(dihydrolipoyl)lysine <=> CoA + [Dihydrolipoyllysine-residue acetyltransferase] S-acetyldihydrolipoyllysine (R02569, EC 2.3.1.12). Catalysed by pyruvate dehydrogenase E2 component (dihydrolipoyllysine-residue acetyltransferase): aceF (FOZ74_00050).
Alternative to steps 1-3: Pyruvate => Acetyl-CoA. Pyruvate + CoA + NAD+ <=> Acetyl-CoA + CO2 + NADH + H+ (R00209, EC 1.2.1.104). Catalysed by pyruvate dehydrogenase E1 component: aceE, mdeB; dihydrolipoyl dehydrogenase: lpdA (FOZ74_00045), lpdA (FOZ74_09335), lpdA (FOZ74_11355); pyruvate dehydrogenase E2 component (dihydrolipoyllysine-residue acetyltransferase): aceF.
4) Enzyme N6-(dihydrolipoyl)lysine <=> Enzyme N6-(lipoyl)lysine. Enzyme N6-(dihydrolipoyl)lysine + NAD+ <=> Enzyme N6-(lipoyl)lysine + NADH + H+ (R07618, EC 1.8.1.4). Catalysed by dihydrolipoyl dehydrogenase: lpdA.

Reaction sequence 3 (genes listed for only part of it):
1) alpha-D-Glucose => alpha-D-Glucose 6-phosphate. Reaction R01786 or R02189 or R09085. No gene is listed for this step.
2) alpha-D-Glucose 6-phosphate <=> D-Fructose 6-phosphate (R13199, EC 5.3.1.9). Catalysed by glucose-6-phosphate isomerase: FOZ74_10275.
3) D-Fructose 6-phosphate => D-Fructose 1,6-bisphosphate. ATP + D-Fructose 6-phosphate <=> ADP + D-Fructose 1,6-bisphosphate (R00756, EC 2.7.1.11). Catalysed by ATP-dependent phosphofructokinase / diphosphate-dependent phosphofructokinase: FOZ74_03475.
4) D-Fructose 1,6-bisphosphate <=> Glycerone phosphate + D-Glyceraldehyde 3-phosphate. Reaction R01068 (FOZ74_05605), as in step 7 of reaction sequence 1.
5) Glycerone phosphate <=> D-Glyceraldehyde 3-phosphate. Reaction R01015 (FOZ74_02290), as in step 6 of reaction sequence 1.
6) D-Glyceraldehyde 3-phosphate <=> 3-Phospho-D-glyceroyl phosphate. Reaction R01061 (gap), as in step 5 of reaction sequence 1.
7) 3-Phospho-D-glyceroyl phosphate <=> 3-Phospho-D-glycerate. Reaction R01512 (FOZ74_07045), as in step 4 of reaction sequence 1.
8) 3-Phospho-D-glycerate <=> 2-Phospho-D-glycerate. Reaction R01518 (gpmA, FOZ74_05635), as in step 3 of reaction sequence 1.
9) 2-Phospho-D-glycerate <=> Phosphoenolpyruvate. Reaction R00658 (FOZ74_12420), as in step 2 of reaction sequence 1.
10) Phosphoenolpyruvate => Pyruvate. ATP + Pyruvate <=> ADP + Phosphoenolpyruvate (R00200, EC 2.7.1.40). Catalysed by pyruvate kinase: pyk (FOZ74_05565).

Further reactions:
alpha-D-Glucose 6-phosphate <=> beta-D-Glucose 6-phosphate (R02739, EC 5.3.1.9). Catalysed by glucose-6-phosphate isomerase: FOZ74_10275.
alpha-D-Glucose 6-phosphate <=> beta-D-Fructose 6-phosphate (R02740, EC 5.3.1.9). Catalysed by glucose-6-phosphate isomerase: FOZ74_10275.
D-Fructose 6-phosphate <=> D-Fructose 1,6-bisphosphate. Diphosphate + D-Fructose 6-phosphate <=> Orthophosphate + D-Fructose 1,6-bisphosphate (R00764, EC 2.7.1.90). Catalysed by ATP-dependent phosphofructokinase / diphosphate-dependent phosphofructokinase: FOZ74_03475.
Pyruvate <=> Phosphoenolpyruvate. ATP + Pyruvate + H2O <=> AMP + Phosphoenolpyruvate + Orthophosphate (R00199, EC 2.7.9.2). Catalysed by pyruvate, water dikinase: ppsA (FOZ74_14145).
Acetate => Acetyl-CoA. ATP + Acetate + CoA <=> AMP + Diphosphate + Acetyl-CoA (R00235, EC 6.2.1.1). Catalysed by acetyl-CoA synthetase: acs (FOZ74_02090).
Ethanol <=> Acetaldehyde. Ethanol + NAD+ <=> Acetaldehyde + NADH + H+ (R00754, EC 1.1.1.1). Catalysed by alcohol dehydrogenase: yiaY (FOZ74_00855).

The pathway described above: Glycolysis / Gluconeogenesis - Comamonas flocculans
KEGG pathway cof00010
Class: Metabolism > Carbohydrate metabolism

Glycolysis is the process of converting glucose into pyruvate and generating small amounts of ATP (energy) and NADH (reducing power). It is a central pathway that produces important precursor metabolites: six-carbon compounds of glucose-6P and fructose-6P and three-carbon compounds of glycerone-P, glyceraldehyde-3P, glycerate-3P, phosphoenolpyruvate, and pyruvate. Acetyl-CoA, another important precursor metabolite, is produced by oxidative decarboxylation of pyruvate. When the enzyme genes of this pathway are examined in completely sequenced genomes, the reaction steps of three-carbon compounds from glycerone-P to pyruvate form a conserved core module, which is found in almost all organisms and which sometimes contains operon structures in bacterial genomes. Gluconeogenesis is a synthesis pathway of glucose from noncarbohydrate precursors. It is essentially a reversal of glycolysis with minor variations of alternative paths.

Modules complete in this genome:
Glycolysis, core module involving three-carbon compounds (M00002)
Gluconeogenesis, oxaloacetate => fructose-6P (M00003)
Pyruvate oxidation, pyruvate => acetyl-CoA (M00307)
